Organism: Sphingomonas paeninsulae. Proteins placed by automatic annotation (unreviewed entries).

Sub-pathway: acetyl-CoA from acetate
Step 1 of 2: acetate kinase (EC 2.7.2.1). Genes: ackA (D3Y57_00080, A0A494THA0)
  acetate + ATP = acetyl phosphate + ADP [RHEA:11352]

Pathway: acetyl-CoA biosynthesis (metabolic intermediate biosynthesis) in Sphingomonas paeninsulae.
